Organism: Hemiprocne comata. Proteins placed by automatic annotation (unreviewed entries).

Member: NAD(P)H oxidase (H2O2-forming) (EC 1.6.3.1). Genes: Duox2 (HEMCOM_R03434, A0A7K9CUQ0)
  NADPH + O2 + H(+) = H2O2 + NADP(+) [RHEA:11260]
  NADH + O2 + H(+) = H2O2 + NAD(+) [RHEA:11264]

Pathway: thyroid hormone biosynthesis (hormone biosynthesis) in Hemiprocne comata.
